Pyridoxine 5'-phosphate biosynthesis in Kozakia baliensis

Class: Cofactor biosynthesis. Proteins placed by automatic annotation (unreviewed entries).

Sub-pathway: pyridoxine 5'-phosphate from D-erythrose 4-phosphate
Step 4 of 5: 4-hydroxythreonine-4-phosphate dehydrogenase (EC 1.1.1.262). Genes: pdxA (A0U89_01730, A0A1D8UR33)
  4-(phosphooxy)-L-threonine + NAD(+) = 3-amino-2-oxopropyl phosphate + CO2 + NADH [RHEA:32275]
Step 5 of 5: pyridoxine 5'-phosphate synthase (EC 2.6.99.2). Genes: pdxJ (A0U89_01735, A0A1D8URC9)
  3-amino-2-oxopropyl phosphate + 1-deoxy-D-xylulose 5-phosphate = pyridoxine 5'-phosphate + phosphate + 2 H2O + H(+) [RHEA:15265]
